Organism: Actinomadura syzygii. Proteins placed by automatic annotation (unreviewed entries).

Sub-pathway: AMP from ADP
Step 1 of 1: adenylate kinase (EC 2.7.4.3). Genes: adk (FXF65_07575, A0A5D0UH64), adk (FXF65_00100, A0A5D0UK78)
  AMP + ATP = 2 ADP [RHEA:12973]

Sub-pathway: AMP from adenine
Step 1 of 1: adenine phosphoribosyltransferase (EC 2.4.2.7). Genes: apt (FXF65_41580, A0A5D0TQP1)
  AMP + diphosphate = 5-phospho-alpha-D-ribose 1-diphosphate + adenine [RHEA:16609]

Pathway: AMP biosynthesis via salvage pathway (purine metabolism) in Actinomadura syzygii.
